Lipopolysaccharide biosynthesis in Massilia horti

Class: Bacterial outer membrane biogenesis. Proteins placed by automatic annotation (unreviewed entries).

Member: 3-deoxy-8-phosphooctulonate synthase (EC 2.5.1.55). Genes: kdsA (E4O92_00205, A0A4Y9TB90)
  D-arabinose 5-phosphate + phosphoenolpyruvate + H2O = 3-deoxy-alpha-D-manno-2-octulosonate-8-phosphate + phosphate [RHEA:14053]
